One subsystem of fwgem Scytosiphon promiscuus MALE, a genome-scale metabolic model of Scytosiphon promiscuus: 4 reactions and 13 genes.

- a sphingosine ceramide + H2O → sphingosine + a fatty acid in the cytosol. N-acylsphingosine amidohydrolase, encoded by S_promiscuus_M_contig14_3054_1.
- sphingosine + ATP → H+ + sphingosine 1-phosphate + ADP in the cytosol. rxn01411, encoded by (S_promiscuus_M_contig13_2577_1) or (S_promiscuus_M_contig20_5879_1).
- sphingosine 1-phosphate + H2O → sphingosine + phosphate in the cytosol. sphingosine-1-phosphate phosphatase, encoded by S_promiscuus_M_contig11_1524_1.
- palmitate + CoA + ATP → palmitoyl-CoA + diphosphate + AMP in the cytosol. Palmitate:CoA ligase (AMP-forming), encoded by (S_promiscuus_M_contig10_925_1) or (S_promiscuus_M_contig36_11126_1) or (S_promiscuus_M_contig27_7964_1 and S_promiscuus_M_contig27_7974_1) or (S_promiscuus_M_contig45_13593_1) or (S_promiscuus_M_contig8_17832_1) or (S_promiscuus_M_contig42_13143_1) or (S_promiscuus_M_contig27_7974_1) or (S_promiscuus_M_contig48_13993_1) or (S_promiscuus_M_contig19_4516_1) or (S_promiscuus_M_contig27_7964_1).

Genes: S_promiscuus_M_contig14_3054_1, S_promiscuus_M_contig10_925_1, S_promiscuus_M_contig36_11126_1, S_promiscuus_M_contig27_7964_1, S_promiscuus_M_contig27_7974_1, S_promiscuus_M_contig45_13593_1, S_promiscuus_M_contig8_17832_1, S_promiscuus_M_contig42_13143_1, S_promiscuus_M_contig48_13993_1, S_promiscuus_M_contig19_4516_1, S_promiscuus_M_contig13_2577_1, S_promiscuus_M_contig20_5879_1, S_promiscuus_M_contig11_1524_1

Subsystem: sphingosine and sphingosine-1-phosphate metabolism